Protein biosynthesis > organelle machinery > mitochondrial ribosome > large ribosomal subunit proteome > component mtRPL6
Lupinus albus, MapMan bin assignment (PLAZA 5.0)

Identifier: 17.7.1.1.7
Parent bin: Protein biosynthesis > organelle machinery > mitochondrial ribosome > large ribosomal subunit proteome

Genes assigned to this bin (2):
- Lalb_Chr21g0312921
- Lalb_Chr06g0169911
